A KEGG organism pathway
Organism: Salinivibrio kushneri (Prokaryotes > Bacteria > other Gammaproteobacteria > Salinivibrio)
The steps and any description are KEGG's general ones. This genome's genes are matched to them by orthology.

Reactions
- L-Methionine => S-Adenosyl-L-methionine. Orthophosphate + Diphosphate + S-Adenosyl-L-methionine <=> ATP + L-Methionine + H2O (R00177, EC 2.5.1.6). Catalysed by S-adenosylmethionine synthetase: metK (FCN78_11005).
- 3-Dehydroshikimate => 3,5-Dehydroshikimate. 3-Dehydroshikimate + NADP+ <=> 3,5-Dehydroshikimate + NADPH + H+ (R12885, EC 1.1.1.25). Catalysed by shikimate dehydrogenase: aroE (FCN78_12835).

Name of this pathway: Biosynthesis of various plant secondary metabolites - Salinivibrio kushneri
KEGG pathway sks00999
Class: Metabolism > Biosynthesis of other secondary metabolites
